A KEGG organism pathway
Organism: Pirellulimonas nuda (Prokaryotes > Bacteria > Planctomycetota > Pirellulimonas)
Projected from a reference pathway through KEGG orthologs, so not all of it need apply to this organism.

Reaction sequence 1:
1) L-Glutamate => L-Glutamyl 5-phosphate. ATP + L-Glutamate <=> ADP + L-Glutamyl 5-phosphate (R00239, EC 2.7.2.11). Catalysed by glutamate 5-kinase: proB (Pla175_16700).
2) L-Glutamyl 5-phosphate => L-Glutamate 5-semialdehyde. L-Glutamate 5-semialdehyde + Orthophosphate + NADP+ <=> L-Glutamyl 5-phosphate + NADPH + H+ (R03313, EC 1.2.1.41). Catalysed by glutamate-5-semialdehyde dehydrogenase: proA (Pla175_00320).
3) L-Glutamate 5-semialdehyde <=> (S)-1-Pyrroline-5-carboxylate. L-Glutamate 5-semialdehyde <=> (S)-1-Pyrroline-5-carboxylate + H2O (R03314). Non-enzymatic.
4) (S)-1-Pyrroline-5-carboxylate <=> L-Proline. L-Proline + NADP+ <=> (S)-1-Pyrroline-5-carboxylate + NADPH + H+ (R01251, EC 1.5.1.2). Catalysed by pyrroline-5-carboxylate reductase: proC (Pla175_15410).

Reaction sequence 2:
1) L-Proline => (S)-1-Pyrroline-5-carboxylate. L-Proline + Quinone <=> (S)-1-Pyrroline-5-carboxylate + Hydroquinone (R01253, EC 1.5.5.2). Catalysed by RHH-type transcriptional regulator, proline utilization regulon repressor / proline dehydrogenase / delta 1-pyrroline-5-carboxylate dehydrogenase: putA (Pla175_45880).
2) (S)-1-Pyrroline-5-carboxylate <=> L-Glutamate 5-semialdehyde. L-Glutamate 5-semialdehyde <=> (S)-1-Pyrroline-5-carboxylate + H2O (R03314). Non-enzymatic.
3) L-Glutamate 5-semialdehyde => L-Glutamate. L-Glutamate 5-semialdehyde + NADP+ + H2O <=> L-Glutamate + NADPH + H+ (R13148, EC 1.2.1.88). Catalysed by RHH-type transcriptional regulator, proline utilization regulon repressor / proline dehydrogenase / delta 1-pyrroline-5-carboxylate dehydrogenase: putA.

Further reactions:
  L-Arginine => Agmatine. L-Arginine <=> Agmatine + CO2 (R00566, EC 4.1.1.19). Catalysed by arginine decarboxylase: speA (Pla175_48100).
  N4-Acetylaminobutanal => 4-Acetamidobutanoate. N4-Acetylaminobutanal + NAD+ + H2O <=> 4-Acetamidobutanoate + NADH + H+ (R05050, EC 1.2.1.3). Catalysed by aldehyde dehydrogenase (NAD+): puuC (Pla175_07980).
  (S)-1-Pyrroline-5-carboxylate <=> L-Proline. L-Proline + NAD+ <=> (S)-1-Pyrroline-5-carboxylate + NADH + H+ (R01248, EC 1.5.1.2). Catalysed by pyrroline-5-carboxylate reductase: proC.
  L-Arginine => L-Ornithine. L-Arginine + 2 H2O <=> L-Ornithine + CO2 + 2 Ammonia (R13308, EC 3.5.3.27). Catalysed by arginine dihydrolase: Pla175_10070.
  4-Aminobutyraldehyde => 4-Aminobutanoate. 4-Aminobutyraldehyde + NADP+ + H2O <=> 4-Aminobutanoate + NADPH + H+ (R01986, EC 1.2.1.3). Catalysed by aldehyde dehydrogenase (NAD+): puuC.
  4-Aminobutyraldehyde => 4-Aminobutanoate. 4-Aminobutyraldehyde + NAD+ + H2O <=> 4-Aminobutanoate + NADH + H+ (R02549, EC 1.2.1.3). Catalysed by aldehyde dehydrogenase (NAD+): puuC.
  Creatinine <=> Creatine. Creatinine + H2O <=> Creatine (R01884, EC 3.5.2.10). Catalysed by creatinine amidohydrolase: crnA (Pla175_35920).
  Creatinine => N-Methylhydantoin. Creatinine + H2O <=> N-Methylhydantoin + Ammonia (R02922, EC 3.5.4.21). Catalysed by cytosine/creatinine deaminase: tadA_2 (Pla175_15510).
  L-Glutamate 5-semialdehyde => L-Glutamate. L-Glutamate 5-semialdehyde + NAD+ + H2O <=> L-Glutamate + NADH + H+ (R00245, EC 1.2.1.88). Catalysed by RHH-type transcriptional regulator, proline utilization regulon repressor / proline dehydrogenase / delta 1-pyrroline-5-carboxylate dehydrogenase: putA.
  (S)-1-Pyrroline-5-carboxylate => L-Glutamate. (S)-1-Pyrroline-5-carboxylate + NAD+ + 2 H2O <=> L-Glutamate + NADH + H+ (R00707, EC 1.2.1.88). Catalysed by RHH-type transcriptional regulator, proline utilization regulon repressor / proline dehydrogenase / delta 1-pyrroline-5-carboxylate dehydrogenase: putA.
  L-1-Pyrroline-3-hydroxy-5-carboxylate => Hydroxyproline. Hydroxyproline + NAD+ <=> L-1-Pyrroline-3-hydroxy-5-carboxylate + NADH + H+ (R03291, EC 1.5.1.2). Catalysed by pyrroline-5-carboxylate reductase: proC.
  L-1-Pyrroline-3-hydroxy-5-carboxylate => Hydroxyproline. Hydroxyproline + NADP+ <=> L-1-Pyrroline-3-hydroxy-5-carboxylate + NADPH + H+ (R03293, EC 1.5.1.2). Catalysed by pyrroline-5-carboxylate reductase: proC.
  L-4-Hydroxyglutamate semialdehyde => L-erythro-4-Hydroxyglutamate. L-erythro-4-Hydroxyglutamate + NADH + H+ <=> L-4-Hydroxyglutamate semialdehyde + NAD+ + H2O (R05051, EC 1.2.1.88). Catalysed by RHH-type transcriptional regulator, proline utilization regulon repressor / proline dehydrogenase / delta 1-pyrroline-5-carboxylate dehydrogenase: putA.
  L-erythro-4-Hydroxyglutamate => (4R)-4-Hydroxy-2-oxoglutarate. L-erythro-4-Hydroxyglutamate + 2-Oxoglutarate <=> (4R)-4-Hydroxy-2-oxoglutarate + L-Glutamate (R05052, EC 2.6.1.1). Catalysed by aspartate aminotransferase: aspC (Pla175_02780).
  L-1-Pyrroline-3-hydroxy-5-carboxylate => L-erythro-4-Hydroxyglutamate. L-1-Pyrroline-3-hydroxy-5-carboxylate + NAD+ + 2 H2O <=> L-erythro-4-Hydroxyglutamate + NADH + H+ (R04444, EC 1.2.1.88). Catalysed by RHH-type transcriptional regulator, proline utilization regulon repressor / proline dehydrogenase / delta 1-pyrroline-5-carboxylate dehydrogenase: putA.
  L-1-Pyrroline-3-hydroxy-5-carboxylate => L-erythro-4-Hydroxyglutamate. L-1-Pyrroline-3-hydroxy-5-carboxylate + NADP+ + 2 H2O <=> L-erythro-4-Hydroxyglutamate + NADPH + H+ (R04445, EC 1.2.1.88). Catalysed by RHH-type transcriptional regulator, proline utilization regulon repressor / proline dehydrogenase / delta 1-pyrroline-5-carboxylate dehydrogenase: putA.

Other genes on the map:
  Pla175_10060: hypothetical protein [K28013; EC 4.3.1.12]

Name of this pathway: Arginine and proline metabolism - Pirellulimonas nuda
KEGG pathway pnd00330
Class: Metabolism > Amino acid metabolism

Modules complete in this genome:
  Proline biosynthesis, glutamate => proline (M00015)
  Proline degradation, proline => glutamate (M00970)
